DNA damage response > DNA damage sensing and signalling > DNA damage response regulator (SOG1)
Triticum turgidum, MapMan bin assignment (PLAZA 5.0)

Identifier: 14.1.2
Parent bin: DNA damage response > DNA damage sensing and signalling

Genes assigned to this bin (2):
- TRITD7Bv1G048190
- TRITD7Av1G071940
